One subsystem of AGORA2 Carnobacterium maltaricum ATCC 35586, a genome-scale metabolic model of Carnobacterium maltaricum ATCC 35586, version 2.01: 11 reactions and 5 genes.
Reactions are grouped by the subsystem they have in other AGORA2 strains.

1. aconitase (half-reaction A, Citrate hydro-lyase), EC 4.2.1.3
   Citrate <-> cis-Aconitate + H2O  (cytoplasm)
   Genes: unknown gene and KQG_RS0117070
   MetaNetX MNXR443

2. aconitase (half-reaction B, Isocitrate hydro-lyase), EC 4.2.1.3
   cis-Aconitate + H2O <-> Isocitrate  (cytoplasm)
   Genes: KQG_RS0117070 and unknown gene
   MetaNetX MNXR30609

3. isocitrate dehydrogenase NAD, EC 1.1.1.41
   Isocitrate + NAD+ <-> 2-Oxoglutarate + CO2 + NADH  (cytoplasm)
   MetaNetX MNXR31728

4. isocitrate dehydrogenase (NADP), EC 1.1.1.42
   Isocitrate + NADP+ <-> 2-Oxoglutarate + CO2 + NADPH  (cytoplasm)

5. Oxaloacetate synthase, reversible, EC 2.3.3.1, 2.3.3.3, 4.1.3.7
   Citrate + CoA + H+ <-> Acetyl-CoA + H2O + Oxaloacetate  (cytoplasm)
   Genes: KQG_RS0117075 or KQG_RS0113660
   MetaNetX MNXR1298

6. fumarate reductase, EC 1.3.99.1
   Fumarate + Menaquinol 8 -> Menaquinone 8 + Succinate  (cytoplasm)
   Genes: KQG_RS0116740 and unknown genes
   MetaNetX MNXR26704

7. succinate dehydrogenase, EC 1.3.5.2
   FAD + Succinate <-> FADH2 + Fumarate  (cytoplasm)
   Genes: KQG_RS0116740
   MetaNetX MNXR82874

8. fumarate reductase, EC 1.3.99.1
   2-Demethylmenaquinol 8 + Fumarate -> 2-Demethylmenaquinone 8 + Succinate  (cytoplasm)
   Genes: unknown genes and KQG_RS0116740 and unknown genes
   MetaNetX MNXR69006

9. succinate dehydrogenase (irreversible), EC 1.3.5.2
   Ubiquinone-8 + Succinate -> Fumarate + Ubiquinol-8  (cytoplasm)
   Genes: unknown genes and KQG_RS0116740 and unknown genes
   MetaNetX MNXR69008

10. fumarate reductase, EC 1.3.99.1
   Fumarate + Ubiquinol-8 -> Ubiquinone-8 + Succinate  (cytoplasm)

11. Fumarase, EC 4.2.1.2
   Fumarate + H2O <-> L-malate  (cytoplasm)
   Genes: KQG_RS0102300
   Rhea 12463; KEGG R01082; MetaNetX MNXR99705

Genes: KQG_RS0117070, KQG_RS0116740, KQG_RS0102300, KQG_RS0117075, KQG_RS0113660

Subsystem: Citric acid cycle